XMP biosynthesis via salvage pathway in Rhodovulum imhoffii

Class: Purine metabolism. Proteins placed by automatic annotation (unreviewed entries).

Sub-pathway: XMP from xanthine
Step 1 of 1: xanthine phosphoribosyltransferase (EC 2.4.2.22); hypoxanthine phosphoribosyltransferase (EC 2.4.2.8). Genes: gpt (C8N32_11332, A0A2T5BQL3)
  XMP + diphosphate = xanthine + 5-phospho-alpha-D-ribose 1-diphosphate [RHEA:10800]
  IMP + diphosphate = hypoxanthine + 5-phospho-alpha-D-ribose 1-diphosphate [RHEA:17973]
  GMP + diphosphate = guanine + 5-phospho-alpha-D-ribose 1-diphosphate [RHEA:25424]
